CMP-3-deoxy-D-manno-octulosonate biosynthesis in Alistipes timonensis JC136

Class: Nucleotide-sugar biosynthesis. Proteins placed by automatic annotation (unreviewed entries).

Sub-pathway: CMP-3-deoxy-D-manno-octulosonate from 3-deoxy-D-manno-octulosonate and CTP
Step 1 of 1: 3-deoxy-manno-octulosonate cytidylyltransferase (EC 2.7.7.38). Genes: kdsB (SAMN05444145_102251, A0A1H3ZKY8)
  3-deoxy-alpha-D-manno-oct-2-ulosonate + CTP = CMP-3-deoxy-beta-D-manno-octulosonate + diphosphate [RHEA:23448]
